UMP biosynthesis via salvage pathway in Cellulomonas gelida

Class: Pyrimidine metabolism. Proteins placed by automatic annotation (unreviewed entries).

Sub-pathway: UMP from uracil
Step 1 of 1: uracil phosphoribosyltransferase (EC 2.4.2.9). Genes: upp (CGE01nite_17550, A0A4Y3KM95)
  UMP + diphosphate = 5-phospho-alpha-D-ribose 1-diphosphate + uracil [RHEA:13017]
